# Steroid degradation - Bacillus megaterium NBRC 15308 = ATCC 14581
KEGG pathway bmeg00984
Organism: Bacillus megaterium NBRC 15308 = ATCC 14581 (Prokaryotes > Bacteria > Bacilli > Priestia)
Projected from a reference pathway through KEGG orthologs, so not all of it need apply to this organism.
Class: Metabolism > Xenobiotics biodegradation and metabolism

Reactions:
- 3-[(3aS,4S,5R,7aS)-5-Hydroxy-7a-methyl-1-oxooctahydro-1H-inden-4-yl]-3-oxopropanoyl-CoA => Acetyl-CoA + (3aS,4S,5R,7aS)-5-Hydroxy-7a-methyl-1-oxooctahydro-1H-indene-4-carboxyl-CoA. 3-[(3aS,4S,5R,7aS)-5-Hydroxy-7a-methyl-1-oxooctahydro-1H-inden-4-yl]-3-oxopropanoyl-CoA + CoA <=> (3aS,4S,5R,7aS)-5-Hydroxy-7a-methyl-1-oxooctahydro-1H-indene-4-carboxyl-CoA + Acetyl-CoA (R13479, EC 2.3.1.16). Catalysed by acetyl-CoA acyltransferase: BG04_1996.
- 9-Carboxy-6-methyl-3,7-dioxononanoyl-CoA => Acetyl-CoA + 7-Carboxy-4-methyl-5-oxoheptanoyl-CoA. 9-Carboxy-6-methyl-3,7-dioxononanoyl-CoA + CoA <=> 7-Carboxy-4-methyl-5-oxoheptanoyl-CoA + Acetyl-CoA (R13483, EC 2.3.1.16). Catalysed by acetyl-CoA acyltransferase: BG04_1996.
- 3,24-Dioxocholest-4-en-26-oyl-CoA => Propanoyl-CoA + 3-Oxochol-4-en-24-oyl-CoA. 3,24-Dioxocholest-4-en-26-oyl-CoA + CoA <=> 3-Oxochol-4-en-24-oyl-CoA + Propanoyl-CoA (R13467, EC 2.3.1.16). Catalysed by acetyl-CoA acyltransferase: BG04_1996.
- 3,22-Dioxochol-4-en-24-oyl-CoA => Acetyl-CoA + 3-Oxopregnene-20-carboxyl-CoA. 3,22-Dioxochol-4-en-24-oyl-CoA + CoA <=> 3-Oxopregnene-20-carboxyl-CoA + Acetyl-CoA (R13471, EC 2.3.1.16). Catalysed by acetyl-CoA acyltransferase: BG04_1996.
